Organism: Iocasia fonsfrigidae NS-1, genome GCF_017751145.1 (Clostridia); 21 of 26 orthologous groups of one pathway present.

- AlaS, Alanyl-tRNA synthetase (COG0013; EC 6.1.1.7): GM661_RS11615 (WP_230866983.1, 876 aa)
- ArgS, Arginyl-tRNA synthetase (COG0018; EC 6.1.1.19): GM661_RS10545 (WP_230866819.1, 565 aa)
- AspS, Aspartyl-tRNA synthetase (COG0173; EC 6.1.1.12): GM661_RS08450 (WP_230869608.1, 590 aa)
- CysS, Cysteinyl-tRNA synthetase (COG0215; EC 6.1.1.16): GM661_RS15820 (WP_230867686.1, 480 aa)
- GatA, Asp-tRNAAsn/Glu-tRNAGln amidotransferase A subunit or related amidase (COG0154; EC 6.3.5.7): GM661_RS14195 (WP_230867425.1, 481 aa)
- GatB, Asp-tRNAAsn/Glu-tRNAGln amidotransferase B subunit (COG0064): GM661_RS14190 (WP_230867424.1, 481 aa)
- GatC, Asp-tRNAAsn/Glu-tRNAGln amidotransferase C subunit (COG0721): GM661_RS14200 (WP_230867426.1, 95 aa)
- GlyS, Glycyl-tRNA synthetase beta subunit (COG0751; EC 6.1.1.14): GM661_RS08285 (WP_230869585.1, 685 aa)
- GlyQ, Glycyl-tRNA synthetase alpha subunit (COG0752; EC 6.1.1.14): GM661_RS08280 (WP_230869584.1, 287 aa)
- HisS, Histidyl-tRNA synthetase (COG0124; EC 6.1.1.21): GM661_RS08445 (WP_230869607.1, 417 aa), GM661_RS14350 (WP_230867454.1, 422 aa)
- IleS, Isoleucyl-tRNA synthetase (COG0060; EC 6.1.1.5): GM661_RS08730 (WP_230869643.1, 1033 aa)
- LeuS, Leucyl-tRNA synthetase (COG0495; EC 6.1.1.4): GM661_RS06510 (WP_230869287.1, 830 aa)
- LysU, Lysyl-tRNA synthetase (class II) (COG1190; EC 6.1.1.6): GM661_RS15980 (WP_230867708.1, 490 aa)
- MetG, Methionyl-tRNA synthetase (COG0143; EC 6.1.1.10): GM661_RS01010 (WP_230868363.1, 650 aa), GM661_RS05465 (WP_230869096.1, 544 aa), GM661_RS15475 (WP_230867650.1, 665 aa)
- PheS, Phenylalanyl-tRNA synthetase alpha subunit (COG0016; EC 6.1.1.20): GM661_RS11665 (WP_164522276.1, 342 aa)
- PheT, Phenylalanyl-tRNA synthetase beta subunit (COG0072; EC 6.1.1.20): GM661_RS11660 (WP_230866991.1, 801 aa)
- ProS, Prolyl-tRNA synthetase (COG0442; EC 6.1.1.15): GM661_RS10730 (WP_230866850.1, 570 aa)
- SerS, Seryl-tRNA synthetase (COG0172; EC 6.1.1.11): GM661_RS00230 (WP_230868221.1, 422 aa)
- TyrS, Tyrosyl-tRNA synthetase (COG0162; EC 6.1.1.1): GM661_RS11635 (WP_230866986.1, 406 aa)
- ThrS, Threonyl-tRNA synthetase (COG0441; EC 6.1.1.3): GM661_RS09785 (WP_230866704.1, 547 aa)
- ValS, Valyl-tRNA synthetase (COG0525; EC 6.1.1.9): GM661_RS04170 (WP_230868875.1, 881 aa)
Not found in this genome: AsnS (COG0017), GRS1 (COG0423), LysS (COG1384), SepRS (COG2024), TrpS (COG0180)

Pathway or system: Aminoacyl-tRNA synthetases.
